Pathway: Type I diabetes mellitus - Apodemus sylvaticus (European woodmouse)
KEGG pathway asyl04940
Organism: Apodemus sylvaticus (European woodmouse) (Eukaryotes > Animals > Mammals > Rodents)
The steps and any description are KEGG's general ones. This genome's genes are matched to them by orthology.
Class: Human Diseases > Endocrine and metabolic disease

[Interactions and regulation (reference wiring, genes placed by orthology)]
Cd80/Cd86 activates Cd28.
127669415 [MHC2] group (127669415 [MHC2], 127669417 [MHC2], 127669418 [MHC2], 127669419 [MHC2], 127669420 [MHC2], 127669421 [MHC2]) activates 127690734 [TRAV].
127669409 [MHC1] group (127669409 [MHC1], 127669410 [MHC1], 127669414 [MHC1], 127669430 [MHC1], 127669431 [MHC1], 127669432 [MHC1], 127669619 [MHC1], 127669623 [MHC1], 127669625 [MHC1], 127669754 [MHC1], 127669755 [MHC1], 127669757 [MHC1], 127669759 [MHC1], 127669762 [MHC1], 127669763 [MHC1], 127669764 [MHC1], 127669766 [MHC1], 127669769 [MHC1], 127669770 [MHC1], 127669782 [MHC1], 127669794 [MHC1], 127670098 [MHC1], 127670100 [MHC1]) activates 127690734 [TRAV].
Faslg activates Fas.

[Genes]
Cpe (127668773): carboxypeptidase E [K01294; EC 3.4.17.10]
127691488: granzyme B [K01353; EC 3.4.21.79]
Gad2 (127664805): glutamate decarboxylase [K01580; EC 4.1.1.15]
Gad1 (127685443): glutamate decarboxylase [K01580; EC 4.1.1.15]
Tnf (127669947): tumor necrosis factor superfamily, member 2 [K03156]
Hspd1 (127693048): 60 kDa heat shock protein, mitochondrial [K04077; EC 5.6.1.7]
Il1a (127685904): interleukin 1 alpha [K04383]
Faslg (127697691): (RefSeq) tumor necrosis factor ligand superfamily member 6 [K04389]
Fas (127688405): tumor necrosis factor receptor superfamily member 6 [K04390]
Il1b (127685905): interleukin 1 beta [K04519]
127676302: insulin [K04526]
Ins (127678575): insulin [K04526]
Ifng (127670727): interferon gamma [K04687]
Il12a (127683279): interleukin 12A [K05406]
Cd80 (127665819): CD80 antigen [K05412]
Cd86 (127665609): (RefSeq) T-lymphocyte activation antigen CD86 isoform X1 [K05413]
Il12b (127693885): interleukin 12B [K05425]
Il2 (127682390): interleukin 2 [K05429]
Lta (127669926): lymphotoxin alpha (TNF superfamily, member 1) [K05468]
Cd28 (127692448): CD28 antigen [K06470]
127669409: H-2 class I histocompatibility antigen, L-D alpha chain-like isoform X1 [K06751]
127669410: H-2 class I histocompatibility antigen, Q10 alpha chain-like isoform X1 [K06751]
127669414: H-2 class I histocompatibility antigen, L-D alpha chain-like isoform X1 [K06751]
127669430: H-2 class I histocompatibility antigen, L-D alpha chain-like [K06751]
127669431: H-2 class I histocompatibility antigen, L-D alpha chain-like [K06751]
127669432: H-2 class I histocompatibility antigen, D-K alpha chain-like [K06751]
127669619: H-2 class I histocompatibility antigen, Q10 alpha chain-like isoform X1 [K06751]
127669623: RT1 class I histocompatibility antigen, AA alpha chain-like isoform X1 [K06751]
127669625: LOW QUALITY PROTEIN: H-2 class I histocompatibility antigen, Q10 alpha chain-like [K06751]
127669754: H-2 class I histocompatibility antigen, Q8 alpha chain-like [K06751]
127669755: H-2 class I histocompatibility antigen, Q8 alpha chain-like [K06751]
127669757: class I histocompatibility antigen, Non-RT1.A alpha-1 chain-like isoform X1 [K06751]
127669759: H-2 class I histocompatibility antigen, D-B alpha chain-like isoform X1 [K06751]
127669762: LOW QUALITY PROTEIN: H-2 class I histocompatibility antigen, Q10 alpha chain-like [K06751]
127669763: class I histocompatibility antigen, Non-RT1.A alpha-1 chain-like [K06751]
127669764: saoe class I histocompatibility antigen, A alpha chain-like [K06751]
127669766: class I histocompatibility antigen, Gogo-A*0501 alpha chain-like [K06751]
127669769: HLA class I histocompatibility antigen, A alpha chain-like [K06751]
127669770: class I histocompatibility antigen, Gogo-A*0101 alpha chain-like [K06751]
127669782: class I histocompatibility antigen, Gogo-A*0501 alpha chain-like isoform X1 [K06751]
127669794: H-2 class I histocompatibility antigen, D-B alpha chain-like [K06751]
127670098: popy Class I histocompatibility antigen, A-1 alpha chain-like [K06751]
127670100: LOW QUALITY PROTEIN: H-2 class I histocompatibility antigen, Q10 alpha chain-like [K06751]
127669415: HLA class II histocompatibility antigen, DO beta chain isoform X1 [K06752]
127669417: H-2 class II histocompatibility antigen, A-D beta chain-like [K06752]
127669418: H-2 class II histocompatibility antigen, I-E beta chain [K06752]
127669419: H-2 class II histocompatibility antigen, A-K alpha chain [K06752]
127669420: H-2 class II histocompatibility antigen, E-U alpha chain [K06752]
127669421: H-2 class II histocompatibility antigen, I-E beta chain-like [K06752]
Ptprn2 (127686797): receptor-type tyrosine-protein phosphatase N [K07817; EC 3.1.3.48]
Ptprn (127692905): receptor-type tyrosine-protein phosphatase N [K07817; EC 3.1.3.48]
127690734: T cell receptor alpha chain V region [K10784]
Ica1 (127678357): islet cell auto antigen 1 [K19863]
